Organism: Pisum sativum
Source: MapMan bin assignment (PLAZA 5.0)

Genes assigned to this bin (2):
- Psat1g083720
- Psat5g094000

MapMan bin: Cellular respiration > glycolysis > cytosolic glycolysis > glyceraldehyde 3-phosphate dehydrogenase activities > NAD-dependent glyceraldehyde 3-phosphate dehydrogenase
Identifier: 2.1.1.4.1
Parent bin: Cellular respiration > glycolysis > cytosolic glycolysis > glyceraldehyde 3-phosphate dehydrogenase activities
